# Cornified envelope formation - Dyadobacter pollutisoli
KEGG pathway dpf04382
Organism: Dyadobacter pollutisoli (Prokaryotes > Bacteria > Bacteroidota > Dyadobacter)
Genes are placed on KEGG's reference pathway by orthology. The organism may not use every step.
Class: Organismal Systems > Development and regeneration

Genes:
  ON006_17020: pyridoxal phosphate-dependent aminotransferase family protein [K00654; EC 2.3.1.50]
  ON006_07670: glucosylceramidase [K01201; EC 3.2.1.45]
